EMBL GEMs Aquimarina muelleri DSM 19832: Lysine metabolism
Organism: Aquimarina muelleri DSM 19832
16 reactions and 8 genes.
The model file names no subsystems; reactions are grouped by the subsystem or pathway that their identifiers have in BiGG, VMH, KEGG or MetaCyc, so a group may be only a fragment of its pathway.

1. Lysine oxygenase (LYSMO), EC 1.13.12.2
   L-Lysine + O2 -> CO2 + H+ + H2O + 5-Aminopentanamide  (cytosol)

2. APENTAMAH, EC 3.5.1.30
   H2O + 5-Aminopentanamide -> 5-Aminopentanoate + Ammonia  (cytosol)
   Genes: WP_027411899.1

3. 5-aminopentanoate:2-oxoglutarate aminotransferase (APTNAT), EC 2.6.1.48
   2-Oxoglutarate + 5-Aminopentanoate <-> L-Glutamate + 5-Oxopentanoate  (cytosol)

4. 2 aminoadipate transaminase (AATA), EC 2.6.1.39
   L-Glutamate + 2 Oxoadipate <-> 2-Oxoglutarate + L 2 Aminoadipate  (cytosol)

5. D Lysine2 oxoglutarate aminotransferase (DLYSOXGAT)
   2-Oxoglutarate + D-Lysine <-> D-Glutamate + 6-Amino-2-oxohexanoate  (cytosol)

6. PPD2CSPp spontaneous cyclization reaction (AOXHEXCYCL)
   6-Amino-2-oxohexanoate <-> H2O + Delta1-Piperideine-2-carboxylate  (cytosol)

7. L PipecolateNADP 2 oxidoreductase (1PPDCRc), EC 1.5.1.21
   H+ + NADPH + Delta1-Piperideine-2-carboxylate -> NADP+ + L-Pipecolate  (cytosol)

8. L Pipecolateoxygen 1 6 oxidoreductase (LPCOXc), EC 1.5.3.7
   O2 + L-Pipecolate -> H+ + Hydrogen peroxide + 2,3,4,5-Tetrahydropyridine-2-carboxylate  (cytosol)

9. AAPSAS (AADSACYCL), EC 1.2.1.31, 1.4.1.18
   H+ + H2O + 2,3,4,5-Tetrahydropyridine-2-carboxylate <-> L 2 Aminoadipate 6 semialdehyde  (cytosol)

10. L-aminoadipate-semialdehyde dehydrogenase (NADH) (AASAD3), EC 1.2.1.31
   H2O + NAD+ + L 2 Aminoadipate 6 semialdehyde -> 2 H+ + NADH + L 2 Aminoadipate  (cytosol)
   Genes: WP_027413276.1

11. Glutarate-semialdehyde:NAD+ oxidoreductase (OXPTNDH), EC 1.2.1.20
   H2O + NAD+ + 5-Oxopentanoate -> 2 H+ + NADH + Glutarate  (cytosol)
   Genes: WP_024769089.1 or WP_027413806.1

12. Glutaryl-CoA synthetase (GLCOAS), EC 6.2.1.6
   ATP + CoA + Glutarate -> ADP + Phosphate + Glutaryl-CoA  (cytosol)
   Genes: WP_027412832.1

13. Glutaryl-CoA dehydrogenase (citosol) (GLUTCOADHc), EC 1.3.99.7
   FAD + H+ + Glutaryl-CoA -> Crotonoyl-CoA + CO2 + FADH2  (cytosol)
   Genes: WP_027412216.1

14. Lysine racemase (LYSRC), EC 5.1.1.9
   L-Lysine <-> D-Lysine  (cytosol)

15. 2 Oxoadipatelipoamde 2 oxidoreductase decarboxylating and acceptor succinylating (OXOADLR), EC 1.2.4.2
   H+ + 2 Oxoadipate + Lipoamide -> CO2 + S-Glutaryldihydrolipoamide  (cytosol)
   Genes: WP_027412454.1

16. Glutaryl CoAdihydrolipoamide S succinyltransferase (GLCOASYNT), EC 2.3.1.61
   CoA + S-Glutaryldihydrolipoamide -> Dihydrolipoamide + Glutaryl-CoA  (cytosol)
   Genes: WP_027412455.1